Glycolysis / Gluconeogenesis in Lactococcus piscium MKFS47
Subsystem of EMBL GEMs Lactococcus piscium MKFS47, a genome-scale metabolic model of Lactococcus piscium MKFS47. It holds 21 reactions and 32 genes.
The model file names no subsystems; reactions are grouped by the subsystem or pathway that their identifiers have in BiGG, VMH, KEGG or MetaCyc, so a group may be only a fragment of its pathway.

1. Alcohol dehydrogenase (ethanol, NADP), EC 1.1.1.1, 1.1.1.184, 1.1.1.2
   Ethanol + Nicotinamide adenine dinucleotide phosphate ⇌ Acetaldehyde + H+ + Nicotinamide adenine dinucleotide phosphate - reduced  (cytosol)
   Genes: WP_047915338.1

2. Enolase, EC 4.2.1.11
   D-Glycerate 2-phosphate ⇌ H2O + Phosphoenolpyruvate  (cytosol)
   Genes: WP_047915982.1

3. Pyruvate kinase, EC 2.7.1.40
   ADP + H+ + Phosphoenolpyruvate → ATP + Pyruvate  (cytosol)
   Genes: WP_047915596.1

4. L-lactate dehydrogenase, EC 1.1.1.27
   L-Lactate + Nicotinamide adenine dinucleotide ⇌ H+ + Nicotinamide adenine dinucleotide - reduced + Pyruvate  (cytosol)
   Genes: WP_047915685.1 or WP_047916098.1

5. Pyruvate dehydrogenase, EC 2.3.1.12
   Coenzyme A + Nicotinamide adenine dinucleotide + Pyruvate → Acetyl-CoA + CO2 + Nicotinamide adenine dinucleotide - reduced  (cytosol)
   Genes: (WP_047915212.1 and WP_047915213.1 and WP_047915214.1) or (WP_047915211.1 and WP_047915212.1 and WP_047915213.1 and WP_047915214.1)

6. Glycine-cleavage complex, EC 1.8.1.4
   Nicotinamide adenine dinucleotide + Dihydrolipolprotein → H+ + Nicotinamide adenine dinucleotide - reduced + Lipoylprotein  (cytosol)
   Genes: WP_047915214.1

7. Phosphoglycerate mutase, EC 5.4.2.12
   D-Glycerate 2-phosphate ⇌ 3-Phospho-D-glycerate  (cytosol)
   Genes: WP_047915089.1 or WP_047915233.1 or WP_047915483.1 or WP_047916089.1

8. Phosphoglycerate kinase, EC 2.7.2.3
   3-Phospho-D-glycerate + ATP ⇌ 3-Phospho-D-glyceroyl phosphate + ADP  (cytosol)
   Genes: WP_047914649.1

9. Glyceraldehyde-3-phosphate dehydrogenase, EC 1.2.1.59
   Glyceraldehyde 3-phosphate + Nicotinamide adenine dinucleotide + Phosphate ⇌ 3-Phospho-D-glyceroyl phosphate + H+ + Nicotinamide adenine dinucleotide - reduced  (cytosol)
   Genes: WP_047914756.1

10. Fructose-bisphosphate aldolase, EC 4.1.2.13
   D-Fructose 1,6-bisphosphate ⇌ Dihydroxyacetone phosphate + Glyceraldehyde 3-phosphate  (cytosol)
   Genes: WP_047915311.1 or WP_047915974.1

11. Triose-phosphate isomerase, EC 5.3.1.1
   Dihydroxyacetone phosphate ⇌ Glyceraldehyde 3-phosphate  (cytosol)
   Genes: WP_047916108.1

12. Fructose-bisphosphatase, EC 3.1.3.11
   D-Fructose 1,6-bisphosphate + H2O → D-Fructose 6-phosphate + Phosphate  (cytosol)
   Genes: WP_047915622.1

13. Phosphofructokinase, EC 2.7.1.11
   ATP + D-Fructose 6-phosphate → ADP + D-Fructose 1,6-bisphosphate + H+  (cytosol)
   Genes: WP_047915597.1

14. Glucose-6-phosphate isomerase, EC 5.3.1.9
   D-Glucose 6-phosphate ⇌ D-Fructose 6-phosphate  (cytosol)
   Genes: WP_047915936.1

15. Glucose-6-phosphate phosphatase, EC 3.1.3.9
   D-Glucose 6-phosphate + H2O → D-Glucose + Phosphate  (cytosol)
   Genes: WP_047914572.1

16. Hexokinase (D-glucose:ATP), EC 2.7.1.2
   ATP + D-Glucose → ADP + D-Glucose 6-phosphate + H+  (cytosol)
   Genes: WP_047915099.1 or WP_047915103.1 or WP_047915721.1 or WP_099046815.1

17. 1,4-alpha-glucan branching enzyme (glycogen -> bglycogen), EC 2.4.1.18
   Glycogen → Branching glycogen  (cytosol)
   Genes: WP_047914993.1

18. Glycogen debranching enzyme (bglycogen -> glycogen), EC 2.4.1.18
   Branching glycogen → Glycogen  (cytosol)

19. Glycogen phosphorylase
   Glycogen + Phosphate → D-Glucose 1-phosphate  (cytosol)
   Genes: WP_047914993.1 or WP_047914997.1

20. Glucose-1-phosphate adenylyltransferase, EC 2.7.7.27
   ATP + D-Glucose 1-phosphate + H+ → ADPglucose + Diphosphate  (cytosol)
   Genes: WP_047914994.1 or WP_047914995.1 or WP_047915602.1

21. Glycogen synthase (ADPGlc), EC 2.4.1.21
   ADPglucose → ADP + Glycogen + H+  (cytosol)
   Genes: WP_047914996.1

Genes: WP_047915338.1, WP_047915982.1, WP_047915311.1, WP_047915974.1, WP_047915622.1, WP_047914572.1, WP_047914756.1, WP_047915214.1, WP_047914993.1, WP_047914997.1, WP_047914996.1, WP_047914994.1, WP_047914995.1, WP_047915602.1, WP_047915099.1, WP_047915103.1, WP_047915721.1, WP_099046815.1, WP_047915685.1, WP_047916098.1, WP_047915212.1, WP_047915213.1, WP_047915211.1, WP_047915597.1, WP_047915936.1, WP_047914649.1, WP_047915089.1, WP_047915233.1, WP_047915483.1, WP_047916089.1, WP_047915596.1, WP_047916108.1